Glycerol degradation via glycerol kinase pathway in Yarrowia lipolytica CLIB122

Class: Polyol metabolism. Proteins placed by automatic annotation (unreviewed entries).

Other members. Genes: YALI0_F00484g (Q6C3E1)
